Peroxisome - Sphingomonas lutea
KEGG pathway slut04146
Organism: Sphingomonas lutea (Prokaryotes > Bacteria > Alphaproteobacteria > Sphingomonas)
Projected from a reference pathway through KEGG orthologs, so not all of it need apply to this organism.
Only part of this genome's gene assignments is listed here.
Class: Cellular Processes > Transport and catabolism

Peroxisomes are essential organelles that play a key role in redox signalling and lipid homeostasis. They contribute to many crucial metabolic processes such as fatty acid oxidation, biosynthesis of ether lipids and free radical detoxification. The biogenesis of peroxisomes starts with the early peroxins PEX3, PEX16 and PEX19 and proceeds via several steps. The import of membrane proteins into peroxisomes needs PEX19 for recognition, targeting and insertion via docking at PEX3. Matrix proteins in the cytosol are recognized by peroxisomal targeting signals (PTS) and transported to the docking complex at the peroxisomal membrane. Peroxisomes' deficiencies lead to severe and often fatal inherited peroxisomal disorders (PD). PDs are usually classified in two groups. The first group is disorders of peroxisome biogenesis which include Zellweger syndrome, and the second group is single peroxisomal enzyme deficiencies.

[Genes]
* H9L13_08190: NADP-dependent isocitrate dehydrogenase [K00031; EC 1.1.1.42]
* H9L13_04770: FAD-binding oxidoreductase [K00273; EC 1.4.3.3]
* H9L13_00780: long-chain fatty acid--CoA ligase [K01897; EC 6.2.1.3]
* H9L13_07235: superoxide dismutase [K04564; EC 1.15.1.1]
* H9L13_05510: superoxide dismutase family protein [K04565; EC 1.15.1.1]
